Nitrate reduction (assimilation) in Acerihabitans arboris

Class: Nitrogen metabolism. Proteins placed by automatic annotation (unreviewed entries).

Other members. Genes: nirD (GRH90_01970, A0A845SJM9)
